# Valine, leucine and isoleucine degradation - Serpentinimonas raichei
KEGG pathway cbaa00280
Organism: Serpentinimonas raichei (Prokaryotes > Bacteria > Betaproteobacteria > Serpentinimonas)
Genes are placed on KEGG's reference pathway by orthology. The organism may not use every step.
Class: Metabolism > Amino acid metabolism

## Leucine degradation, leucine => acetoacetate + acetyl-CoA (module M00036, partly present)
(1) L-Leucine <=> 4-Methyl-2-oxopentanoate. L-Leucine + 2-Oxoglutarate <=> 4-Methyl-2-oxopentanoate + L-Glutamate (R01090, EC 2.6.1.42). Catalysed by branched-chain amino acid aminotransferase: SRAA_0331.
(2) 4-Methyl-2-oxopentanoate + Enzyme N6-(lipoyl)lysine => [Dihydrolipoyllysine-residue (2-methylpropanoyl)transferase] S-(3-methylbutanoyl)dihydrolipoyllysine. Reaction R07601 then R07602. No gene is listed for this step.
(3) [Dihydrolipoyllysine-residue (2-methylpropanoyl)transferase] S-(3-methylbutanoyl)dihydrolipoyllysine => 3-Methylbutanoyl-CoA + Enzyme N6-(dihydrolipoyl)lysine. Reaction R04097. No gene is listed for this step.
(4) Enzyme N6-(dihydrolipoyl)lysine => Enzyme N6-(lipoyl)lysine. Enzyme N6-(dihydrolipoyl)lysine + NAD+ <=> Enzyme N6-(lipoyl)lysine + NADH + H+ (R07618, EC 1.8.1.4). Catalysed by dihydrolipoyl dehydrogenase: SRAA_1085, SRAA_0982.
(5) From the product of step 3: 3-Methylbutanoyl-CoA => 3-Methylcrotonyl-CoA. 3-Methylbutanoyl-CoA + FAD <=> 3-Methylcrotonyl-CoA + FADH2 (R04095, EC 1.3.8.4, 1.3.8.7). Catalysed by acyl-CoA dehydrogenase: SRAA_0665; isovaleryl-CoA dehydrogenase: SRAA_1821.
(6) 3-Methylcrotonyl-CoA => 3-Methylglutaconyl-CoA. ATP + 3-Methylcrotonyl-CoA + HCO3- <=> ADP + Orthophosphate + 3-Methylglutaconyl-CoA (R04138, EC 6.4.1.4). Catalysed by 3-methylcrotonyl-CoA carboxylase alpha subunit: SRAA_0224; 3-methylcrotonyl-CoA carboxylase beta subunit: SRAA_0226.
(7) 3-Methylglutaconyl-CoA <=> (S)-3-Hydroxy-3-methylglutaryl-CoA. (S)-3-Hydroxy-3-methylglutaryl-CoA <=> 3-Methylglutaconyl-CoA + H2O (R02085, EC 4.2.1.18). Catalysed by methylglutaconyl-CoA hydratase: paaG (SRAA_0225).
(8) (S)-3-Hydroxy-3-methylglutaryl-CoA => Acetoacetate. (S)-3-Hydroxy-3-methylglutaryl-CoA <=> Acetyl-CoA + Acetoacetate (R01360, EC 4.1.3.4). Catalysed by hydroxymethylglutaryl-CoA lyase: SRAA_0221.

## Propanoyl-CoA metabolism, propanoyl-CoA => succinyl-CoA (module M00741, partly present)
(1) Propanoyl-CoA => (S)-Methylmalonyl-CoA. ATP + Propanoyl-CoA + HCO3- <=> ADP + Orthophosphate + (S)-Methylmalonyl-CoA (R01859, EC 6.4.1.3). Catalysed by propionyl-CoA carboxylase alpha subunit: SRAA_0977; propionyl-CoA carboxylase beta subunit: SRAA_0974.
(2) (S)-Methylmalonyl-CoA <=> (R)-Methylmalonyl-CoA. Reaction R02765. No gene is listed for this step.
(3) (R)-Methylmalonyl-CoA <=> Succinyl-CoA (R00833, EC 5.4.99.2). Catalysed by methylmalonyl-CoA mutase: SRAA_0970.

## Further reactions
- (S)-2-Methylbutanoyl-CoA => 2-Methylbut-2-enoyl-CoA. (S)-2-Methylbutanoyl-CoA + Acceptor <=> 2-Methylbut-2-enoyl-CoA + Reduced acceptor (R03172, EC 1.3.8.1, 1.3.8.7). Catalysed by butyryl-CoA dehydrogenase: SRAA_1817; acyl-CoA dehydrogenase: SRAA_0665.
- 2-Methylbut-2-enoyl-CoA => (2S,3S)-3-Hydroxy-2-methylbutanoyl-CoA. (2S,3S)-3-Hydroxy-2-methylbutanoyl-CoA <=> 2-Methylbut-2-enoyl-CoA + H2O (R04204, EC 4.2.1.17). Catalysed by enoyl-CoA hydratase: paaG (SRAA_1886).
- 2-Methylacetoacetyl-CoA => Propanoyl-CoA + Acetyl-CoA. Propanoyl-CoA + Acetyl-CoA <=> CoA + 2-Methylacetoacetyl-CoA (R00927, EC 2.3.1.16). Catalysed by acetyl-CoA acyltransferase: fadA (SRAA_1900), SRAA_1207.
- Acetyl-CoA <=> Acetoacetyl-CoA. 2 Acetyl-CoA <=> CoA + Acetoacetyl-CoA (R00238, EC 2.3.1.16, 2.3.1.9). Catalysed by acetyl-CoA C-acetyltransferase: SRAA_0576, atoB (SRAA_0593), SRAA_1818, SRAA_1791, SRAA_1207; acetyl-CoA acyltransferase: fadA, SRAA_1207.
- 2-Methylpropanoyl-CoA => 2-Methylprop-2-enoyl-CoA. 2-Methylpropanoyl-CoA + Acceptor <=> 2-Methylprop-2-enoyl-CoA + Reduced acceptor (R02661, EC 1.3.8.1, 1.3.8.7). Catalysed by butyryl-CoA dehydrogenase: SRAA_1817; acyl-CoA dehydrogenase: SRAA_0665.
- 2-Methylprop-2-enoyl-CoA => (S)-3-Hydroxyisobutyryl-CoA. 2-Methylprop-2-enoyl-CoA + H2O <=> (S)-3-Hydroxyisobutyryl-CoA (R04224, EC 4.2.1.17). Catalysed by enoyl-CoA hydratase: paaG.
- (S)-3-Hydroxyisobutyrate <=> (S)-Methylmalonate semialdehyde. (S)-3-Hydroxyisobutyrate + NAD+ <=> (S)-Methylmalonate semialdehyde + NADH + H+ (R05066, EC 1.1.1.31). Catalysed by 3-hydroxyisobutyrate dehydrogenase: SRAA_0088.
- 3-Methylcrotonyl-CoA <=> 3-Hydroxyisovaleryl-CoA. 3-Hydroxyisovaleryl-CoA <=> 3-Methylcrotonyl-CoA + H2O (R04137, EC 4.2.1.17). Catalysed by enoyl-CoA hydratase: paaG.
- Acetoacetate <=> Acetoacetyl-CoA. Succinyl-CoA + Acetoacetate <=> Succinate + Acetoacetyl-CoA (R00410, EC 2.8.3.5). Catalysed by 3-oxoacid CoA-transferase subunit A: scoA (SRAA_1516); 3-oxoacid CoA-transferase subunit B: scoB (SRAA_1515).
- L-Valine <=> 3-Methyl-2-oxobutanoic acid. L-Valine + 2-Oxoglutarate <=> 3-Methyl-2-oxobutanoic acid + L-Glutamate (R01214, EC 2.6.1.42). Catalysed by branched-chain amino acid aminotransferase: SRAA_0331.
- 2-Methyl-3-oxopropanoate => Propanoyl-CoA. 2-Methyl-3-oxopropanoate + CoA + NAD+ <=> Propanoyl-CoA + CO2 + NADH + H+ (R00922, EC 1.2.1.27). Catalysed by malonate-semialdehyde dehydrogenase (acetylating) / methylmalonate-semialdehyde dehydrogenase: iolA (SRAA_1240).
- L-Isoleucine <=> (S)-3-Methyl-2-oxopentanoic acid. L-Isoleucine + 2-Oxoglutarate <=> (S)-3-Methyl-2-oxopentanoic acid + L-Glutamate (R02199, EC 2.6.1.42). Catalysed by branched-chain amino acid aminotransferase: SRAA_0331.
- L-3-Aminoisobutanoate <=> (S)-Methylmalonate semialdehyde. L-3-Aminoisobutanoate + 2-Oxoglutarate <=> (S)-Methylmalonate semialdehyde + L-Glutamate (R04188, EC 2.6.1.22). Catalysed by 4-aminobutyrate aminotransferase / (S)-3-amino-2-methylpropionate transaminase / 5-aminovalerate transaminase: gabT (SRAA_1373).
